CTP biosynthesis via de novo pathway in Novispirillum itersonii

Class: Pyrimidine metabolism. Proteins placed by automatic annotation (unreviewed entries).

Sub-pathway: UDP from UMP (UMPK route)
Step 1 of 1: UMP kinase (EC 2.7.4.22). Genes: pyrH (FHS48_001585, A0A7W9ZEX8)
  UMP + ATP = UDP + ADP [RHEA:24400]

Sub-pathway: CTP from UDP
Step 2 of 2: CTP synthase (glutamine hydrolyzing) (EC 6.3.4.2). Genes: pyrG (FHS48_002024, A0A7W9ZFP4)
  UTP + L-glutamine + ATP + H2O = CTP + L-glutamate + ADP + phosphate + 2 H(+) [RHEA:26426]
  UTP + NH4(+) + ATP = CTP + ADP + phosphate + 2 H(+) [RHEA:16597]
  L-glutamine + H2O = L-glutamate + NH4(+) [RHEA:15889]
